Oxidative phosphorylation - Catenulispora acidiphila
KEGG pathway cai00190
Organism: Catenulispora acidiphila (Prokaryotes > Bacteria > Actinomycetota > Catenulispora)
The steps and any description are KEGG's general ones. This genome's genes are matched to them by orthology.
Class: Metabolism > Energy metabolism

Reactions:
- Succinate + Quinone => Fumarate + Hydroquinone. Quinone + Succinate <=> Hydroquinone + Fumarate (R02164, EC 1.3.5.1). Catalysed by succinate dehydrogenase flavoprotein subunit: Caci_0385, Caci_0747, Caci_0770, Caci_2093; succinate dehydrogenase iron-sulfur subunit: Caci_0386, Caci_0746, Caci_0769; succinate dehydrogenase cytochrome b subunit: Caci_0384, Caci_0772; succinate dehydrogenase membrane anchor subunit: Caci_0771.
- Ubiquinone + NADH + H+ => Ubiquinol + NAD+. Ubiquinone + NADH + H+ + 4 H+ <=> Ubiquinol + NAD+ + 4 H+ (R11945, EC 7.1.1.2). Catalysed by NADH-quinone oxidoreductase subunit A: Caci_7691; NADH-quinone oxidoreductase subunit D: Caci_7688; NADH-quinone oxidoreductase subunit E: Caci_7687; NADH-quinone oxidoreductase subunit F: Caci_7686; NADH-quinone oxidoreductase subunit G: Caci_7685; NADH-quinone oxidoreductase subunit I: Caci_7683; NADH-quinone oxidoreductase subunit K: Caci_0851; NADH-quinone oxidoreductase subunit N: Caci_0854.

Other genes on the map:
- Caci_0304: cytochrome bd ubiquinol oxidase subunit I [K00425; EC 7.1.1.7]
- Caci_0303: cytochrome bd ubiquinol oxidase subunit II [K00426; EC 7.1.1.7]
- Caci_8258: polyphosphate kinase [K00937; EC 2.7.4.1]
- Caci_1212: F-type H+-transporting ATPase subunit a [K02108]
- Caci_1214: F-type H+-transporting ATPase subunit b [K02109]
- Caci_1213: F-type H+-transporting ATPase subunit c [K02110]
- Caci_1216: F-type H+/Na+-transporting ATPase subunit alpha [K02111; EC 7.1.2.2, 7.2.2.1]
- Caci_1218: F-type H+/Na+-transporting ATPase subunit beta [K02112; EC 7.1.2.2, 7.2.2.1]
- Caci_1215: F-type H+-transporting ATPase subunit delta [K02113]
- Caci_1219: F-type H+-transporting ATPase subunit epsilon [K02114]
- Caci_1217: F-type H+-transporting ATPase subunit gamma [K02115]
- Caci_2247: heme o synthase [K02257; EC 2.5.1.141]
- Caci_2249: heme a synthase [K02259; EC 1.17.99.9]
- Caci_1668: cytochrome c oxidase subunit I [K02274; EC 7.1.1.9]
- Caci_1667: cytochrome c oxidase subunit II [K02275; EC 7.1.1.9]
- Caci_1677: cytochrome c oxidase subunit III [K02276; EC 7.1.1.9]
- Caci_1678: quinol---cytochrome-c reductase cytochrome c subunit [K03889; EC 7.1.1.8]
- Caci_1679: quinol---cytochrome c reductase iron-sulfur subunit [K03890; EC 7.1.1.8]
- Caci_1680: quinol---cytochrome-c reductase cytochrome b subunit [K03891; EC 7.1.1.8]
- Caci_6987: polyphosphate kinase [K22468; EC 2.7.4.34]
- Caci_1669: cytochrome c oxidase subunit IV [K27109; EC 7.1.1.9]

Modules complete in this genome:
- NADH:quinone oxidoreductase, prokaryotes (M00144)
- Succinate dehydrogenase, prokaryotes (M00149)
- Cytochrome bc1 complex respiratory unit (M00151)
- Cytochrome c oxidase, prokaryotes (M00155)
- F-type ATPase, prokaryotes and chloroplasts (M00157)
